Organism: Enterococcus termitis. Proteins placed by automatic annotation (unreviewed entries).

Sub-pathway: L-seryl-tRNA(Sec) from L-serine and tRNA(Sec)
Step 1 of 1: serine--tRNA ligase (EC 6.1.1.11). Genes: serS (BCR25_03900, A0A1E5GWR2)
  tRNA(Ser) + L-serine + ATP = L-seryl-tRNA(Ser) + AMP + diphosphate + H(+) [RHEA:12292]
  tRNA(Sec) + L-serine + ATP = L-seryl-tRNA(Sec) + AMP + diphosphate + H(+) [RHEA:42580]

Sub-pathway: selenocysteinyl-tRNA(Sec) from L-seryl-tRNA(Sec) (bacterial route)
Step 1 of 1: L-seryl-tRNA(Sec) selenium transferase (EC 2.9.1.1). Genes: selA (BCR25_08415, A0A1E5GCS2)
  L-seryl-tRNA(Sec) + selenophosphate + H(+) = L-selenocysteinyl-tRNA(Sec) + phosphate [RHEA:22728]

Pathway: selenocysteinyl-tRNA(Sec) biosynthesis (aminoacyl-trna biosynthesis) in Enterococcus termitis.
